Ubiquinone biosynthesis in Herbaspirillum aquaticum

Class: Cofactor biosynthesis. Proteins placed by automatic annotation (unreviewed entries).

Member: chorismate lyase (EC 4.1.3.40). Genes: ubiC (CEJ45_17090, A0A225SQK9)
  chorismate = 4-hydroxybenzoate + pyruvate [RHEA:16505]
Member: 4-hydroxybenzoate polyprenyltransferase (EC 2.5.1.39). Genes: ubiA (CEJ45_13875, A0A225STD7)
  all-trans-octaprenyl diphosphate + 4-hydroxybenzoate = 4-hydroxy-3-(all-trans-octaprenyl)benzoate + diphosphate [RHEA:27782]
Member: 2-methoxy-6-polyprenyl-1,4-benzoquinol methylase (EC 2.1.1.201); demethylmenaquinone methyltransferase (EC 2.1.1.163). Genes: ubiE (CEJ45_16445, A0A225SVK5)
  a 2-methoxy-6-(all-trans-polyprenyl)benzene-1,4-diol + S-adenosyl-L-methionine = a 5-methoxy-2-methyl-3-(all-trans-polyprenyl)benzene-1,4-diol + S-adenosyl-L-homocysteine + H(+) [RHEA:28286]
  a 2-demethylmenaquinol + S-adenosyl-L-methionine = a menaquinol + S-adenosyl-L-homocysteine + H(+) [RHEA:42640]
Member: 4-hydroxy-3-polyprenylbenzoate decarboxylase (EC 4.1.1.98). Genes: ubiD (CEJ45_22505, A0A225SMG1)
  a 4-hydroxy-3-(all-trans-polyprenyl)benzoate + H(+) = a 2-(all-trans-polyprenyl)phenol + CO2 [RHEA:41680]
Member: 3-demethylubiquinol 3-O-methyltransferase (EC 2.1.1.64); 2-polyprenyl-6-hydroxyphenol methylase (EC 2.1.1.222). Genes: ubiG (CEJ45_17860, A0A225SQA1)
  a 3-demethylubiquinol + S-adenosyl-L-methionine = a ubiquinol + S-adenosyl-L-homocysteine + H(+) [RHEA:44380]
  a 3-(all-trans-polyprenyl)benzene-1,2-diol + S-adenosyl-L-methionine = a 2-methoxy-6-(all-trans-polyprenyl)phenol + S-adenosyl-L-homocysteine + H(+) [RHEA:31411]
Member: 3-demethoxyubiquinol 3-hydroxylase (EC 1.14.99.60). Genes: coq7 (CEJ45_14120, A0A225STG0)
  a 5-methoxy-2-methyl-3-(all-trans-polyprenyl)benzene-1,4-diol + AH2 + O2 = a 3-demethylubiquinol + A + H2O [RHEA:50908]
Other members. Genes: ubiK (CEJ45_22025, A0A225SMS3), CEJ45_19740 (A0A225SPL0), ubiB (CEJ45_16460, A0A225SR26), ubiJ (CEJ45_16455, A0A225SRY1), CEJ45_07910 (A0A225SVD9)
